Fatty acid biosynthesis in Mucilaginibacter gossypii

Class: Lipid metabolism. Proteins placed by automatic annotation (unreviewed entries).

Member: beta-ketoacyl-[acyl-carrier-protein] synthase III (EC 2.3.1.180). Genes: fabH (SAMN05192573_102442, A0A1G7S3J9), fabH (SAMN05192573_115122, A0A1G8HDP7)
  malonyl-[ACP] + acetyl-CoA + H(+) = 3-oxobutanoyl-[ACP] + CO2 + CoA [RHEA:12080]
Member: 3-oxoacyl-[acyl-carrier-protein] reductase (EC 1.1.1.100). Genes: SAMN05192573_104244 (A0A1G7VZ98)
  a (3R)-hydroxyacyl-[ACP] + NADP(+) = a 3-oxoacyl-[ACP] + NADPH + H(+) [RHEA:17397]
Member: beta-ketoacyl-[acyl-carrier-protein] synthase I (EC 2.3.1.41); beta-ketoacyl-[acyl-carrier-protein] synthase II (EC 2.3.1.179). Genes: SAMN05192573_11121 (A0A1G8DTH8), SAMN05192573_115139 (A0A1G8HFT4)
  a fatty acyl-[ACP] + malonyl-[ACP] + H(+) = a 3-oxoacyl-[ACP] + holo-[ACP] + CO2 [RHEA:22836]
  (9Z)-hexadecenoyl-[ACP] + malonyl-[ACP] + H(+) = 3-oxo-(11Z)-octadecenoyl-[ACP] + holo-[ACP] + CO2 [RHEA:55040]
Other members. Genes: SAMN05192573_115123 (A0A1G8HDR3), acpP (SAMN05192573_115138, A0A1G8HG00)
